Organism: Actinidia chinensis
Source: MapMan bin assignment (PLAZA 5.0)

Protein (3):
Actinidia20227 Actinidia28128 Actinidia28499

Protein (2):
Actinidia00495, Actinidia12988

MapMan bin: Photosynthesis > photophosphorylation > linear electron flow > ferredoxin-NADP reductase (FNR) activity > FNR membrane-tethering
Identifier: 1.1.5.2.2
Parent bin: Photosynthesis > photophosphorylation > linear electron flow > ferredoxin-NADP reductase (FNR) activity
Child terms with annotated genes: Photosynthesis > photophosphorylation > linear electron flow > ferredoxin-NADP reductase (FNR) activity > FNR membrane-tethering > FNR-recruitment protein (TROL) (3); Photosynthesis > photophosphorylation > linear electron flow > ferredoxin-NADP reductase (FNR) activity > FNR membrane-tethering > FNR-interacting protein (TIC62) (2)
